A KEGG organism pathway
Organism: Terriglobus albidus (Prokaryotes > Bacteria > Acidobacteriota > Terriglobus)
Derived from the reference map by orthology, which does not show that the pathway is active here.

## Reaction sequence 1
Step 1: Phosphoenolpyruvate + D-Erythrose 4-phosphate => 2-Dehydro-3-deoxy-D-arabino-heptonate 7-phosphate. Phosphoenolpyruvate + D-Erythrose 4-phosphate + H2O <=> 2-Dehydro-3-deoxy-D-arabino-heptonate 7-phosphate + Orthophosphate (R01826, EC 2.5.1.54). Catalysed by 3-deoxy-7-phosphoheptulonate synthase: FTW19_05010; 3-deoxy-7-phosphoheptulonate synthase: aroF (FTW19_01725).
Step 2: 2-Dehydro-3-deoxy-D-arabino-heptonate 7-phosphate => 3-Dehydroquinate. 2-Dehydro-3-deoxy-D-arabino-heptonate 7-phosphate <=> 3-Dehydroquinate + Orthophosphate (R03083, EC 4.2.3.4). Catalysed by 3-dehydroquinate synthase: aroB (FTW19_06355), FTW19_08090.
Step 3: 3-Dehydroquinate <=> 3-Dehydroshikimate. 3-Dehydroquinate <=> 3-Dehydroshikimate + H2O (R03084, EC 4.2.1.10). Catalysed by 3-dehydroquinate dehydratase / shikimate dehydrogenase: aroE (FTW19_08635).
Step 4: 3-Dehydroshikimate <=> Shikimate. Shikimate + NADP+ <=> 3-Dehydroshikimate + NADPH + H+ (R02413, EC 1.1.1.25). Catalysed by 3-dehydroquinate dehydratase / shikimate dehydrogenase: aroE.
Step 5: Shikimate => Shikimate 3-phosphate. ATP + Shikimate <=> ADP + Shikimate 3-phosphate (R02412, EC 2.7.1.71). Catalysed by shikimate kinase: FTW19_07385.
Step 6: Shikimate 3-phosphate <=> 5-O-(1-Carboxyvinyl)-3-phosphoshikimate. Phosphoenolpyruvate + Shikimate 3-phosphate <=> Orthophosphate + 5-O-(1-Carboxyvinyl)-3-phosphoshikimate (R03460, EC 2.5.1.19). Catalysed by 3-phosphoshikimate 1-carboxyvinyltransferase: aroA (FTW19_15350).
Step 7: 5-O-(1-Carboxyvinyl)-3-phosphoshikimate => Chorismate. 5-O-(1-Carboxyvinyl)-3-phosphoshikimate <=> Chorismate + Orthophosphate (R01714, EC 4.2.3.5). Catalysed by chorismate synthase: aroC (FTW19_09230).

## Reaction sequence 2
Step 1: Chorismate => Anthranilate. Chorismate + Ammonia <=> Anthranilate + Pyruvate + H2O (R00985, EC 4.1.3.27). Catalysed by anthranilate synthase component I: trpE (FTW19_19695). Alternatively: Chorismate + L-Glutamine <=> Anthranilate + Pyruvate + L-Glutamate (R00986, EC 4.1.3.27). Catalysed by anthranilate synthase component I: trpE.
Step 2: Anthranilate <=> N-(5-Phospho-D-ribosyl)anthranilate. N-(5-Phospho-D-ribosyl)anthranilate + Diphosphate <=> Anthranilate + 5-Phospho-alpha-D-ribose 1-diphosphate (R01073, EC 2.4.2.18). Catalysed by anthranilate phosphoribosyltransferase: trpD (FTW19_06930).
Step 3: N-(5-Phospho-D-ribosyl)anthranilate <=> 1-(2-Carboxyphenylamino)-1-deoxy-D-ribulose 5-phosphate (R03509, EC 5.3.1.24). Catalysed by phosphoribosylanthranilate isomerase: FTW19_01495.
Step 4: 1-(2-Carboxyphenylamino)-1-deoxy-D-ribulose 5-phosphate <=> Indoleglycerol phosphate. 1-(2-Carboxyphenylamino)-1-deoxy-D-ribulose 5-phosphate <=> Indoleglycerol phosphate + CO2 + H2O (R03508, EC 4.1.1.48). Catalysed by indole-3-glycerol phosphate synthase: trpC (FTW19_01500).
Step 5: Indoleglycerol phosphate <=> L-Tryptophan. L-Serine + Indoleglycerol phosphate <=> L-Tryptophan + D-Glyceraldehyde 3-phosphate + H2O (R02722, EC 4.2.1.20). Catalysed by tryptophan synthase alpha chain: FTW19_01735; tryptophan synthase beta chain: trpB (FTW19_01740).

## Reaction sequence 3
Step 1: Chorismate <=> Prephenate (R01715, EC 5.4.99.5). Catalysed by chorismate mutase: pheA (FTW19_01730).
Step 2: Prephenate => Phenylpyruvate. Prephenate <=> Phenylpyruvate + H2O + CO2 (R01373, EC 4.2.1.51). Catalysed by prephenate dehydratase: FTW19_19635.
Step 3: Phenylpyruvate <=> L-Phenylalanine. L-Phenylalanine + 2-Oxoglutarate <=> Phenylpyruvate + L-Glutamate (R00694, EC 2.6.1.1, 2.6.1.9). Catalysed by aspartate aminotransferase: FTW19_19035; histidinol-phosphate aminotransferase: FTW19_19395, FTW19_19460, FTW19_24800.

## Reaction sequence 4
Step 1: Chorismate <=> Prephenate. Reaction R01715 (pheA), as in step 1 of reaction sequence 3.
Step 2: Prephenate <=> 3-(4-Hydroxyphenyl)pyruvate. Prephenate + NAD+ <=> 3-(4-Hydroxyphenyl)pyruvate + CO2 + NADH + H+ (R01728, EC 1.3.1.12). Catalysed by prephenate dehydrogenase: FTW19_01670.
Step 3: 3-(4-Hydroxyphenyl)pyruvate <=> L-Tyrosine. L-Tyrosine + 2-Oxoglutarate <=> 3-(4-Hydroxyphenyl)pyruvate + L-Glutamate (R00734, EC 2.6.1.1, 2.6.1.9). Catalysed by aspartate aminotransferase: FTW19_19035; histidinol-phosphate aminotransferase: FTW19_19395, FTW19_19460, FTW19_24800.

## Further reactions
* L-Arogenate => L-Phenylalanine. L-Arogenate <=> L-Phenylalanine + H2O + CO2 (R00691, EC 4.2.1.51). Catalysed by prephenate dehydratase: FTW19_19635.
* Indoleglycerol phosphate <=> Indole. Indoleglycerol phosphate <=> Indole + D-Glyceraldehyde 3-phosphate (R02340, EC 4.2.1.20). Catalysed by tryptophan synthase alpha chain: FTW19_01735; tryptophan synthase beta chain: trpB.
* Indole => L-Tryptophan. L-Serine + Indole <=> L-Tryptophan + H2O (R00674, EC 4.2.1.20). Catalysed by tryptophan synthase alpha chain: FTW19_01735; tryptophan synthase beta chain: trpB.
* L-Phenylalanine => L-Tyrosine. Tetrahydrobiopterin + L-Phenylalanine + Oxygen <=> Dihydrobiopterin + L-Tyrosine + H2O (R01795, EC 1.14.16.1). Catalysed by phenylalanine-4-hydroxylase: FTW19_05635.

Name of this pathway: Phenylalanine, tyrosine and tryptophan biosynthesis - Terriglobus albidus
KEGG pathway talb00400
Class: Metabolism > Amino acid metabolism

## Modules complete in this genome
* Shikimate pathway, phosphoenolpyruvate + erythrose-4P => chorismate (M00022)
